# Lipid metabolism > glycerolipid biosynthesis > phosphatidylcholine > phospho-base N-methyltransferase

Organism: Acer truncatum
Source: MapMan bin assignment (PLAZA 5.0)

Genes assigned to this bin (1):
- Atru.chr9.1739

Identifier: 5.2.5.1
Parent bin: Lipid metabolism > glycerolipid biosynthesis > phosphatidylcholine
